Organism: Phytohabitans suffuscus. Proteins placed by automatic annotation (unreviewed entries).

Sub-pathway: CoA from (R)-pantothenate
Step 1 of 5: pantothenate kinase (EC 2.7.1.33). Genes: coaX (Psuf_029390, A0A6F8YHR2)
  (R)-pantothenate + ATP = (R)-4'-phosphopantothenate + ADP + H(+) [RHEA:16373]
Step 3 of 5: phosphopantothenoylcysteine decarboxylase (EC 4.1.1.36); phosphopantothenate--cysteine ligase (CTP) (EC 6.3.2.5). Genes: coaBC (Psuf_063900, A0A6F8YSF5)
  N-[(R)-4-phosphopantothenoyl]-L-cysteine + H(+) = (R)-4'-phosphopantetheine + CO2 [RHEA:16793]
  (R)-4'-phosphopantothenate + L-cysteine + CTP = N-[(R)-4-phosphopantothenoyl]-L-cysteine + CMP + diphosphate + H(+) [RHEA:19397]
Step 4 of 5: pantetheine-phosphate adenylyltransferase (EC 2.7.7.3). Genes: coaD (Psuf_048640, A0A6F8YNK5)
  (R)-4'-phosphopantetheine + ATP + H(+) = 3'-dephospho-CoA + diphosphate [RHEA:19801]
Step 5 of 5: dephospho-CoA kinase (EC 2.7.1.24). Genes: coaE (Psuf_062140, A0A6F8YST9)
  3'-dephospho-CoA + ATP = ADP + CoA + H(+) [RHEA:18245]

Pathway: coenzyme A biosynthesis (cofactor biosynthesis) in Phytohabitans suffuscus.
